MapMan bin: Redox homeostasis > enzymatic reactive oxygen scavenging > glutathione peroxidase
Species: Avicennia marina
Database: MapMan bin assignment (PLAZA 5.0)
Identifier: 10.2.3
Parent bin: Redox homeostasis > enzymatic reactive oxygen scavenging

Genes assigned to this bin (8):
MSTRG.1872, MSTRG.1873, MSTRG.21571, MSTRG.25644, MSTRG.1875, MSTRG.1629, MSTRG.11991, MSTRG.17436
